EMBL GEMs Rhodococcus jostii RHA1: Exchange and demand reactions
Organism: Rhodococcus jostii RHA1
176 reactions.

Boundary reactions, extracellular space, both ways: D-Glucose; H2O; H+; 2-Phosphoglycolate; 3,4-Dihydroxybenzoate; L-Leucine; 3 Hydroxyphenylacetic acid; 3-Oxoadipate; 4-Hydroxybenzaldehyde; 4-Hydroxybenzoate; L-Alanine; Chloride; L-alanine-D-glutamate-meso-2,6-diaminoheptanedioate-D-alanine; L-Arabinose; L Arabinitol; 4-Aminobutanoate; Acetoacetate; Acetaldehyde; N-Acetyl-D-glucosamine; Choline; N-Acetylneuraminate; Phosphate; Acetyl-cystine-bimane; Adenosine; Inosine; Ammonium; Acetamide; 2-Oxoglutarate; L-Malate; L-Asparagine; D-Alanine; L-Glutamine; Glycine; L-Serine; L-Threonine; L-Arginine; Allantoin; Cys-Gly; Maltose; Maltotriose; N-Acetyl-D-glucosamine(anhydrous)N-Acetylmuramic acid; D Arabinose; Fe3+; L-Lysine; Ornithine; L-Aspartate; L-Phenylalanine; Arsenite; Arsenate; Potassium; L-Proline; Beta-Alanine; Cellobiose; Methanol; Alpha Methyl D glucoside; Beta Methylglucoside; Bimane; R R 2 3 Butanediol; Butanesulfonate; Butanesulfonate; Butyrate (n-C4:0); Benzoate; Calcium; 1,5-Diaminopentane; Choline sulfate; Citrate; Magnesium; Mn2+; Co2+; Zinc; Succinate; CO2; L-Carnitine; Cytosine; Cu2+; O2; L-Glutamate; Diacetyl; Deoxyadenosine; Decanoate (n-C10:0); Dodecanoate (n-C12:0); D-Lactate; Deoxyribose; D-Serine; D-Galacturonate; Octadecenoate (n-C18:1); Ethanolamine; Ethanesulfonate; Ethanesulfonate; Fe2+; Enterochelin; Fe-enterobactin; Folate; D-Fructose; Fumarate; D-Galactose; D-Galactarate; Reduced glutathione; D-Glucarate; D-Glucuronate; Beta-1,3/1,4-glucan (Barley, n=6, Glc beta1->3,4 Glc); Beta-1,3/1,4-glucan (Barley, n=4, Glc beta1->3,4 Glc); Glycerol 3-phosphate; Glycine betaine; Glycolate; Glycerol; Guanosine; Guanine; Hydrogen sulfide; 3-hydroxycinnamic acid; Protoheme; Hexanesulfonate; L-Histidine; 4-Hydroxyphenylacetate; 3-(3-hydroxy-phenyl)propionate; Hypoxanthine; Taurine; Isobutyrate; Isocitrate; L-Isoleucine; Myo-Inositol; Isethionic acid; Isethionate; L-Lactate; Laminaribiose; Laminarin (n=30 repeat units, beta -1,3 glc); D-Malate; Maltoheptaose; L-Methionine; Molybdate; Undecaprenyl-diphospho-N-acetylmuramoyl-(N-acetylglucosamine)-L-ala-D-glu-meso-2,6-diaminopimeloyl-D-ala-D-ala; Methanesulfonate; M-Xylene; Nitrite; Nitric oxide; Oxaloacetate; Undecaprenyl diphosphate galactose-rhamnose-mannose-abequose-acetyl; Octanoate (n-C8:0); Orotate; Phthiocerol dimycocerosate A (Mtb); (R)-Pantothenate; Propionate (n-C3:0); Phenylpropanoate; L-Prolinylglycine; P-methyltoluene; Pyruvate; Sulfate; L-Tryptophan; L-Tyrosine; L-Valine.

Boundary reactions, extracellular space, both ways: Spermidine; Urea; D-Ribose; L-Rhamnose; Salmochelin-S4-Fe-III; Salmochelin-S4; D-Sorbitol; Shikimate; Sulfur; Sulfoacetate; Sulfoacetate; D-tartrate; L-tartrate; Trehalose; Thiosulfate; Uracil; Vanillin; Vanillate; Xanthine; Xanthosine; Xylotriose; D-Xylose; Xylobiose.

Boundary reactions, cytosol, leaves the system: 4-Hydroxy-benzyl alcohol; Bis-molybdopterin guanine dinucleotide; Siroheme.